A KEGG organism pathway
Organism: Empedobacter haloabium (Prokaryotes > Bacteria > Betaproteobacteria > unclassified Telluria group)
Derived from the reference map by orthology, which does not show that the pathway is active here.

## Interactions and regulation (reference wiring, genes placed by orthology)
Key: -> activation, -| inhibition, => induced expression, =| repressed expression, --- binding, -+- dissociation, ..> indirect effect, -/- lost interaction, ... state change.
E7V67_012835 [prtC]/E7V67_028265 [prtC] -| LL-37
E7V67_007440 [acrA] group (E7V67_007440 [acrA], E7V67_011030 [acrA], E7V67_019275 [acrA], E7V67_020360 [acrA], E7V67_021690 [acrA], E7V67_022760 [acrA]) --- E7V67_007445 [acrB] group (E7V67_007445 [acrB], E7V67_011035 [acrB], E7V67_019270 [acrB], E7V67_020365 [acrB], E7V67_021695 [acrB], E7V67_022765 [acrB])
the complex of E7V67_007440 [acrA] group + E7V67_007445 [acrB] group --- E7V67_001125 [tolC]
lpxA -> KDO2-lipid A

## Genes
E7V67_022970: phosphoethanolamine--lipid A transferase [K03760; EC 2.7.8.43]
E7V67_012835: DUF4214 domain-containing protein [K01406; EC 3.4.24.40]
E7V67_028265: DUF4214 domain-containing protein [K01406; EC 3.4.24.40]
E7V67_022825: N-acetylmuramoyl-L-alanine amidase [K01448; EC 3.5.1.28]
E7V67_017220: DegQ family serine endoprotease [K04771; EC 3.4.21.107]
E7V67_020090: DegQ family serine endoprotease [K04771; EC 3.4.21.107]
E7V67_000925: thiol:disulfide interchange protein DsbA/DsbL [K03673; EC 1.8.4.15]
E7V67_003240: thiol:disulfide interchange protein DsbA/DsbL [K03673; EC 1.8.4.15]
E7V67_006525: thiol:disulfide interchange protein DsbA/DsbL [K03673; EC 1.8.4.15]
E7V67_024050: thiol:disulfide interchange protein DsbA/DsbL [K03673; EC 1.8.4.15]
E7V67_009590: peptidylprolyl isomerase [K03767; EC 5.2.1.8]
E7V67_007440: efflux RND transporter periplasmic adaptor subunit [K03585]
E7V67_011030: efflux RND transporter periplasmic adaptor subunit [K03585]
E7V67_019275: efflux RND transporter periplasmic adaptor subunit [K03585]
E7V67_020360: efflux RND transporter periplasmic adaptor subunit [K03585]
E7V67_021690: efflux RND transporter periplasmic adaptor subunit [K03585]
E7V67_022760: efflux RND transporter periplasmic adaptor subunit [K03585]
E7V67_007445: efflux RND transporter permease subunit [K18138]
E7V67_011035: multidrug efflux RND transporter permease subunit [K18138]
E7V67_019270: efflux RND transporter permease subunit [K18138]
E7V67_020365: efflux RND transporter permease subunit [K18138]
E7V67_021695: efflux RND transporter permease subunit [K18138]
E7V67_022765: efflux RND transporter permease subunit [K18138]
E7V67_001125: TolC family outer membrane protein [K12340]
lpxA (E7V67_015370): acyl-ACP--UDP-N-acetylglucosamine O-acyltransferase [K00677; EC 2.3.1.129]

Name of this pathway: Cationic antimicrobial peptide (CAMP) resistance - Empedobacter haloabium
KEGG pathway ehb01503
Class: Human Diseases > Drug resistance: antimicrobial
